One subsystem of EMBL GEMs Colwellia chukchiensis CGMCC1 9127, a genome-scale metabolic model of Colwellia chukchiensis CGMCC1 9127: 23 reactions and 22 genes.
The model file names no subsystems; reactions are grouped by the subsystem or pathway that their identifiers have in BiGG, VMH, KEGG or MetaCyc, so a group may be only a fragment of its pathway.

reaction | equation | compartment | EC | gene rule | PMID
Adenylosuccinate synthase | L-Aspartate + GTP + IMP => N6-(1,2-Dicarboxyethyl)-AMP + GDP + 2 H+ + Phosphate | cytosol | 6.3.4.4 | WP_085285935.1 | -
Adenylsuccinate lyase | N6-(1,2-Dicarboxyethyl)-AMP <=> AMP + Fumarate | cytosol | 4.3.2.2 | WP_085285872.1 | -
Adenylosuccinate lyase | (S)-2-[5-Amino-1-(5-phospho-D-ribosyl)imidazole-4-carboxamido]succinate <=> 5-Amino-1-(5-Phospho-D-ribosyl)imidazole-4-carboxamide + Fumarate | cytosol | 4.3.2.2 | WP_085285872.1 | -
Phosphoribosylaminoimidazolecarboxamide formyltransferase | 10-Formyltetrahydrofolate + 5-Amino-1-(5-Phospho-D-ribosyl)imidazole-4-carboxamide <=> 5-Formamido-1-(5-phospho-D-ribosyl)imidazole-4-carboxamide + 5,6,7,8-Tetrahydrofolate | cytosol | 2.1.2.3 | WP_085285977.1 | -
IMP cyclohydrolase | H2O + IMP <=> 5-Formamido-1-(5-phospho-D-ribosyl)imidazole-4-carboxamide | cytosol | 3.5.4.10 | WP_085285977.1 | -
Phosphoribosylglycinamide formyltransferase | 10-Formyltetrahydrofolate + N1-(5-Phospho-D-ribosyl)glycinamide <=> N2-Formyl-N1-(5-phospho-D-ribosyl)glycinamide + H+ + 5,6,7,8-Tetrahydrofolate | cytosol | 2.1.2.2 | WP_085284647.1 | -
Phosphoribosylformylglycinamidine synthase | ATP + N2-Formyl-N1-(5-phospho-D-ribosyl)glycinamide + L-Glutamine + H2O => ADP + 2-(Formamido)-N1-(5-phospho-D-ribosyl)acetamidine + L-Glutamate + H+ + Phosphate | cytosol | 6.3.5.3 | WP_085285845.1 | -
Phosphoribosylaminoimidazole synthase | ATP + 2-(Formamido)-N1-(5-phospho-D-ribosyl)acetamidine => ADP + 5-amino-1-(5-phospho-D-ribosyl)imidazole + 2 H+ + Phosphate | cytosol | 6.3.3.1 | WP_085284646.1 | -
Phosphoribosylaminoimidazole carboxylase | 5-amino-1-(5-phospho-D-ribosyl)imidazole + ATP + Bicarbonate => 5-phosphoribosyl-5-carboxyaminoimidazole + ADP + H+ + Phosphate | cytosol | 6.3.4.18 | WP_085285228.1 | -
Phosphoribosylaminoimidazole carboxylase (mutase rxn) | 5-amino-1-(5-phospho-D-ribosyl)imidazole-4-carboxylate <=> 5-phosphoribosyl-5-carboxyaminoimidazole | cytosol | 5.4.99.18 | WP_085285229.1 | -
Aspartate carbamoyltransferase | L-Aspartate + Carbamoyl phosphate => N-Carbamoyl-L-aspartate + H+ + Phosphate | cytosol | 2.1.3.2 | WP_085284529.1 | -
Dihydroorotase | (S)-Dihydroorotate + H2O <=> N-Carbamoyl-L-aspartate + H+ | cytosol | 3.5.2.3 | WP_085284529.1 or WP_085284774.1 | -
CTP synthase (glutamine) | ATP + L-Glutamine + H2O + UTP => ADP + CTP + L-Glutamate + 2 H+ + Phosphate | cytosol | 6.3.4.2 | WP_085283899.1 | -
Dihydoorotic acid dehydrogenase (quinone8) | (S)-Dihydroorotate + Ubiquinone-8 => Orotate + Ubiquinol-8 | cytosol | - | WP_085284562.1 | -
Orotate phosphoribosyltransferase | Orotidine 5'-phosphate + Diphosphate <=> Orotate + 5-Phospho-alpha-D-ribose 1-diphosphate | cytosol | 2.4.2.10 | WP_085284106.1 | -
Glutamine phosphoribosyldiphosphate amidotransferase | L-Glutamine + H2O + 5-Phospho-alpha-D-ribose 1-diphosphate => L-Glutamate + Diphosphate + 5-Phospho-beta-D-ribosylamine | cytosol | 2.4.2.14 | WP_085282757.1 | -
Phosphoribosylglycinamide synthase | ATP + Glycine + 5-Phospho-beta-D-ribosylamine <=> ADP + N1-(5-Phospho-D-ribosyl)glycinamide + H+ + Phosphate | cytosol | 6.3.4.13 | WP_085285978.1 | -
Dihydroorotic acid (menaquinone-8) | (S)-Dihydroorotate + Menaquinone 8 => Menaquinol 8 + Orotate | cytosol | - | WP_085284562.1 | -
Dihydoorotic acid dehydrogenase  irreversible | (S)-Dihydroorotate + O2 => Hydrogen peroxide + Orotate | cytosol | 1.3.99.11 | WP_085284562.1 | -
IMP dehydrogenase | H2O + IMP + Nicotinamide adenine dinucleotide => H+ + Nicotinamide adenine dinucleotide - reduced + Xanthosine 5'-phosphate | cytosol | 1.1.1.205 | WP_085283549.1 or WP_085284183.1 or WP_085284877.1 or WP_085285986.1 | -
GMP synthase | ATP + L-Glutamine + H2O + Xanthosine 5'-phosphate => AMP + L-Glutamate + GMP + 2 H+ + Diphosphate | cytosol | 6.3.5.2 | WP_085283551.1 | -
Orotidine-5'-phosphate decarboxylase | H+ + Orotidine 5'-phosphate => CO2 + UMP | cytosol | 4.1.1.23 | WP_085284709.1 | -
Phosphoribosylaminoimidazolesuccinocarboxamide synthase | 5-amino-1-(5-phospho-D-ribosyl)imidazole-4-carboxylate + L-Aspartate + ATP => (S)-2-[5-Amino-1-(5-phospho-D-ribosyl)imidazole-4-carboxamido]succinate + ADP + H+ + Phosphate | cytosol | 6.3.2.6 | WP_085285257.1 | -

Genes: WP_085285872.1, WP_085285935.1, WP_085285977.1, WP_085285228.1, WP_085285229.1, WP_085284529.1, WP_085283899.1, WP_085284562.1, WP_085284774.1, WP_085284647.1, WP_085282757.1, WP_085283551.1, WP_085283549.1, WP_085284183.1, WP_085284877.1, WP_085285986.1, WP_085284709.1, WP_085284106.1, WP_085285978.1, WP_085284646.1, WP_085285257.1, WP_085285845.1

Subsystem: Purine and Pyrimidine Biosynthesis